# Inositol phosphate metabolism - Desulfuromonas versatilis
KEGG pathway dve00562
Organism: Desulfuromonas versatilis (Prokaryotes > Bacteria > Thermodesulfobacteriota > Desulfuromonas)
Derived from the reference map by orthology, which does not show that the pathway is active here.
Class: Metabolism > Carbohydrate metabolism

Reactions
* 1D-myo-Inositol 3-phosphate => myo-Inositol. 1D-myo-Inositol 3-phosphate + H2O <=> myo-Inositol + Orthophosphate (R01187, EC 3.1.3.25). Catalysed by myo-inositol-1(or 4)-monophosphatase: hisN (DESUT3_16520).
* Inositol 1-phosphate => myo-Inositol. Inositol 1-phosphate + H2O <=> myo-Inositol + Orthophosphate (R01185, EC 3.1.3.25). Catalysed by myo-inositol-1(or 4)-monophosphatase: hisN.
* Glycerone phosphate => D-Glyceraldehyde 3-phosphate. D-Glyceraldehyde 3-phosphate <=> Glycerone phosphate (R01015, EC 5.3.1.1). Catalysed by triosephosphate isomerase (TIM): tpi (DESUT3_19280).
* myo-Inositol 4-phosphate => myo-Inositol. myo-Inositol 4-phosphate + H2O <=> myo-Inositol + Orthophosphate (R01186, EC 3.1.3.25). Catalysed by myo-inositol-1(or 4)-monophosphatase: hisN.
